GDP-L-fucose biosynthesis via de novo pathway in Nicotiana sylvestris

Class: Nucleotide-sugar biosynthesis. Proteins placed by automatic annotation (unreviewed entries).

Sub-pathway: GDP-L-fucose from GDP-alpha-D-mannose
Step 2 of 2: GDP-L-fucose synthase (EC 1.1.1.271). Genes: LOC104249288 (A0A1U7YIR0)
  GDP-beta-L-fucose + NADP(+) = GDP-4-dehydro-alpha-D-rhamnose + NADPH + H(+) [RHEA:18885]
